Purine nucleoside salvage in Blastomyces parvus

Class: Purine metabolism. Proteins placed by automatic annotation (unreviewed entries).

Member: purine-nucleoside phosphorylase (EC 2.4.2.1). Genes: GX51_06755 (A0A2B7WPS8)
  a purine D-ribonucleoside + phosphate = a purine nucleobase + alpha-D-ribose 1-phosphate [RHEA:19805]
